CDP-diacylglycerol biosynthesis I

Organism: Zea mays CML69
Source: MaizeGDB_E2P2_CML69 E2P2 pathway table (computationally predicted pathway/genome database)

Identifier: PWY-5667
Synonyms: CDP-diacylglycerol biosynthesis
Pathway class: CDP-diacylglycerol Biosynthesis
Part of: phosphatidylglycerol biosynthesis II (non-plastidic)
Linked pathways: glycerone phosphate -> glycolysis I (from glucose 6-phosphate); a CDP-diacylglycerol -> cardiolipin biosynthesis I -> phosphatidylserine and phosphatidylethanolamine biosynthesis I
Evidence in the reference record: experimental

Summary (from the reference record of this pathway):
Phospholipids are important membrane components. Most of the phospholipids belong to the category of phosphoglycerides. The simplest phosphoglycerides, which are known as phosphatidates, are composed of a glycerol molecule attached to two fatty acids and one phosphate group. The carboxyl group of each fatty acid is esterified to the hydroxyl groups on carbon-1 and carbon-2 of the glycerol molecule, while the phosphate group is attached to carbon-3 by an ester link. Phosphatidates are precursors for many phosphoglycerides found in animals, plants and yeast, including a phosphatidylinositol, a phosphatidylserine, a phosphatidylethanolamine, and a cardiolipin. As part of the synthesis of these phosphoglycerides, either the phosphatidate or the modifying compound need to be activated by CTP. In some cases, the modifying compound is activated, as in the case of choline and ethanolamine, which form CDP-choline and CDP-ethanolamine, respectively. However, in the case of other compounds, such as L-serine and myo-inositol, the phosphatidate is activated first, forming a CDP-diacylglycerol, which then reacts with the modifying compound to form the phosphoglyceride. In plants, this pathway is found in the cytosol. A variant pathway, CDP-diacylglycerol biosynthesis II operates in the plastid and provides the primary source of phosphatidyl glycerol in the plastids. More information can be found in superpathway of phospholipid biosynthesis II (plants).

Reaction steps:
1. glycerone phosphate + NAD(P)H + H+ => sn-glycerol 3-phosphate + NAD(P)+ (EC 1.1.1.94; GLYC3PDEHYDROGBIOSYN-RXN)
   no enzyme is linked to this step in the database
2. an acyl-CoA + sn-glycerol 3-phosphate => a 2-lysophosphatidate + coenzyme A (EC 2.3.1.15; RXN-1381)
   enzyme: glycerol-3-phosphate 1-O-acyltransferase, encoded by Zm00020ab005570, Zm00020ab024910, Zm00020ab048760, Zm00020ab056920, Zm00020ab064020, Zm00020ab070640, Zm00020ab116560, Zm00020ab128360, Zm00020ab138300, Zm00020ab148850, Zm00020ab160910, Zm00020ab174880, Zm00020ab227690, Zm00020ab293710, Zm00020ab327640, Zm00020ab352530, Zm00020ab356310, Zm00020ab363860, Zm00020ab401880
3. an acyl-CoA + a 2-lysophosphatidate => a phosphatidate + coenzyme A (EC 2.3.1.51; RXN-1623)
   enzyme: 1-acylglycerol-3-phosphate O-acyltransferase, encoded by Zm00020ab103580, Zm00020ab115840, Zm00020ab152770, Zm00020ab167730, Zm00020ab223730, Zm00020ab295960
4. CTP + a phosphatidate + H+ => a CDP-diacylglycerol + diphosphate (EC 2.7.7.41; CDPDIGLYSYN-RXN)
   enzyme: phosphatidate cytidylyltransferase, encoded by Zm00020ab098780, Zm00020ab154140, Zm00020ab204560, Zm00020ab211700, Zm00020ab233660, Zm00020ab281040, Zm00020ab375710

Genes (32): Zm00020ab005570, Zm00020ab024910, Zm00020ab048760, Zm00020ab056920, Zm00020ab064020, Zm00020ab070640, Zm00020ab116560, Zm00020ab128360, Zm00020ab138300, Zm00020ab148850, Zm00020ab160910, Zm00020ab174880, Zm00020ab227690, Zm00020ab293710, Zm00020ab327640, Zm00020ab352530, Zm00020ab356310, Zm00020ab363860, Zm00020ab401880, Zm00020ab103580, Zm00020ab115840, Zm00020ab152770, Zm00020ab167730, Zm00020ab223730, Zm00020ab295960, Zm00020ab098780, Zm00020ab154140, Zm00020ab204560, Zm00020ab211700, Zm00020ab233660, Zm00020ab281040, Zm00020ab375710
